Pathway: Protein export - Acinetobacter pseudolwoffii XMC5X702
KEGG pathway apse03060
Organism: Acinetobacter pseudolwoffii XMC5X702 (Prokaryotes > Bacteria > other Gammaproteobacteria > Moraxellales)
Derived from the reference map by orthology, which does not show that the pathway is active here.
Only part of this genome's gene assignments is listed here.
Class: Genetic Information Processing > Folding, sorting and degradation

Genes:
  ffs (LDO52_08225): signal recognition particle 4.5S RNA [K01983]
  secE (LDO52_13065): preprotein translocase subunit SecE [K03073]
  secG (LDO52_01175): preprotein translocase subunit SecG [K03075]
  secY (LDO52_02070): preprotein translocase subunit SecY [K03076]
